# RNA processing > messenger ribonucleoparticle (mRNP) export > TREX-2 mRNP trafficking complex > centrin component CEN1/2

Organism: Arabidopsis thaliana
Source: MapMan bin assignment (PLAZA 5.0)

Genes assigned to this bin (1):
- CEN2

Identifier: 16.10.2.3
Parent bin: RNA processing > messenger ribonucleoparticle (mRNP) export > TREX-2 mRNP trafficking complex
